Threonine biosynthesis in Oceanithermus profundus DSM 14977

Genome GCF_000183745.1 (Deinococcota); 2 of 3 orthologous groups present.

- ThrB, Homoserine kinase (COG0083; EC 2.7.1.39): OCEPR_RS07540 (WP_013458117.1, 290 aa)
- ThrC, Threonine synthase (COG0498; EC 4.2.3.1): OCEPR_RS06660 (WP_013457945.1, 350 aa)
Not found in this genome: SrkA (COG2334)
